Organism: Lupinus albus
Source: MapMan bin assignment (PLAZA 5.0)

Genes assigned to this bin (2):
- Lalb_Chr19g0140101
- Lalb_Chr03g0037841

MapMan bin: Chromatin organisation > nucleosome remodeling > SWI/SNF chromatin remodeling complexes > BAF-type modules > component GLTSCR
Identifier: 12.4.1.2.4
Parent bin: Chromatin organisation > nucleosome remodeling > SWI/SNF chromatin remodeling complexes > BAF-type modules
